KBase model GCF_000092305.1: Nicotinate and nicotinamide metabolism
Organism: Methanocaldococcus infernus ME
10 reactions and 6 genes.
The model file names no subsystems; reactions are grouped by the subsystem or pathway that their identifiers have in BiGG, VMH, KEGG or MetaCyc, so a group may be only a fragment of its pathway.

- NAD + L-Aspartate -> NADH + 2 H+ + Iminoaspartate in the cytosol. L-aspartate:NAD+ oxidoreductase (deaminating) (EC 1.4.1.21), encoded by METIN_RS00985.
- Glycerone-phosphate + Iminoaspartate -> 2 H2O + Phosphate + Quinolinate in the cytosol. glycerone phosphate:iminosuccinate alkyltransferase (cyclizing) (EC 2.5.1.72), encoded by nadA.
- H+ + PRPP + Quinolinate -> CO2 + PPi + Nicotinate ribonucleotide in the cytosol. Nicotinate-nucleotide:pyrophosphate phosphoribosyltransferase (carboxylating) (EC 2.4.2.19), encoded by nadC.
- AMP + 2 H+ + Nicotinate ribonucleotide -> H2O + Deamido-NAD in the cytosol. Deamino-NAD+ nucleotidohydrolase (EC 3.6.1.22, 3.6.1.9), no gene assigned.
- ATP + NH3 + Deamido-NAD -> NAD + PPi + AMP + 2 H+ in the cytosol. deamido-NAD+:ammonia ligase (AMP-forming) (EC 6.3.1.5, 6.3.5.1), encoded by METIN_RS05365.
- ATP + Nicotinamide ribonucleotide <-> NAD + PPi in the cytosol. ATP:nicotinamide-nucleotide adenylyltransferase (EC 2.7.7.1, 2.7.7.18), encoded by METIN_RS02145.
- NADP + L-Aspartate -> NADPH + 2 H+ + Iminoaspartate in the cytosol. L-aspartate:NADP+ oxidoreductase (deaminating) (EC 1.4.1.21), encoded by METIN_RS00985.
- ATP + NAD <-> NADP + ADP + H+ in the cytosol. ATP:NAD+ 2'-phosphotransferase (EC 2.7.1.23), encoded by METIN_RS04835.
- NH3 + Niacin -> H2O + Nicotinamide in the cytosol. Nicotinamide amidohydrolase (EC 3.5.1.19, 3.5.1.4), no gene assigned.
- H+ + Nicotinamide + ADPribose -> H2O + NAD in the cytosol. NAD+ glycohydrolase (EC 3.2.2.5, 3.2.2.6), no gene assigned.